Organism: Rattus norvegicus (translated from human by orthology)

Regulation collected from pathway and interaction resources:
A6HUD1 acts on [this gene product] [CellChatDB, CellPhoneDB, Cellinker, HINT, connectomeDB2020; PMID 30648269, 30822649, 32589946, 25394468, 23345436]
Lrfn5 (Leucine-rich repeat and fibronectin type-III domain-containing protein 5) activates [this gene product] [CellChatDB, CellPhoneDB, HINT, ICELLNET, SIGNOR, Wojtowicz2020; PMID 23916315, 29674953, 29348579, 32822567, 27225731]
A6J5P5 acts on [this gene product] [CellChatDB, CellPhoneDB, KEGG, connectomeDB2020; PMID 30648269, 30822649, 22286174, 23345436]
A6K520 acts on [this gene product] [CellChatDB, CellPhoneDB, connectomeDB2020; PMID 30648269, 30822649, 23345436, 25989451]
Lrfn4 (Leucine-rich repeat and fibronectin type-III domain-containing protein 4) acts on [this gene product] [CellChatDB, CellPhoneDB, ICELLNET, Wojtowicz2020; PMID 23916315, 29674953, 32822567]
Lrrc4b (Leucine-rich repeat-containing protein 4B) acts on [this gene product] [CellChatDB, CellPhoneDB, connectomeDB2020; PMID 23916315, 29674953, 23345436]
Il1rapl1 acts on [this gene product] [CellPhoneDB, HINT, Wojtowicz2020, connectomeDB2020; PMID 29081732, 23345436]
A6HH87 acts on [this gene product] [ICELLNET; PMID 36178190]
A6HUD7 acts on [this gene product] [connectomeDB2020; PMID 26004511]
A6I1F0 acts on [this gene product] [Cellinker; PMID 32589946]
A6JID6 acts on [this gene product] [ICELLNET; PMID 32822567]
A6JRY5 acts on [this gene product] [CellPhoneDB, ICELLNET, Wojtowicz2020; PMID 32822567]
Cnmd acts on [this gene product] [Cellinker; PMID 32589946]
Fgfr4 (Fibroblast growth factor receptor 4) acts on [this gene product] [Cellinker, Wojtowicz2020; PMID 32822567]
Lrfn1 (Leucine-rich repeat and fibronectin type III domain-containing protein 1) acts on [this gene product] [ICELLNET, Wojtowicz2020; PMID 32822567]
Lrfn3 (Leucine-rich repeat and fibronectin type-III domain-containing protein 3) acts on [this gene product] [ICELLNET; PMID 32822567]
Ntrk3 (NT-3 growth factor receptor) acts on [this gene product] [connectomeDB2020; PMID 23345436]
Tgfa (Protransforming growth factor alpha) acts on [this gene product] [Cellinker; PMID 32589946]
Signalling regulators without a cited paper, each acts on [this gene product]: A6IQB3 [CellPhoneDB]; Matn1 [EMBRACE, Fantom5, STRING, iTALK]
A0A0G2JSI8 regulates transcription of [this gene product] [HTRIdb; PMID 20610535]
Foxp3 regulates transcription of [this gene product] [HTRIdb; PMID 20554955]
Binding partners, no direction known: A6HRL5 [DIP, HPRD, Lit-BM-17; PMID 12570871]; Ppfia1 [HINT, HPRD, Lit-BM-17, SPIKE; PMID 8524829, 9624153, 16713569]; Ptprs [HPRD, Lit-BM-17; PMID 9566880]

Target: Ptprd
Identifier: A0A8I6A6R5